Pathway: Xylene degradation - Clavibacter phaseoli
KEGG pathway cpha00622
Organism: Clavibacter phaseoli (Prokaryotes > Bacteria > Actinomycetota > Clavibacter)
Derived from the reference map by orthology, which does not show that the pathway is active here.
Class: Metabolism > Xenobiotics biodegradation and metabolism

[Reactions]
4-Methylcatechol => 2-Hydroxy-5-methyl-cis,cis-muconic semialdehyde. 4-Methylcatechol + Oxygen <=> 2-Hydroxy-5-methyl-cis,cis-muconic semialdehyde (R05295, EC 1.13.11.2). Catalysed by catechol 2,3-dioxygenase: FGI33_04615.
2,3-Dihydroxytoluene => 2-Hydroxy-6-keto-2,4-heptadienoate. 2,3-Dihydroxytoluene + Oxygen <=> 2-Hydroxy-6-keto-2,4-heptadienoate (R04089, EC 1.13.11.2). Catalysed by catechol 2,3-dioxygenase: FGI33_04615.
